Ribosome 30S subunit in Aegicerativicinus sediminis SM2-F

Genome GCF_015476115.1 (Bacteroidota); 21 of 21 orthologous groups present.

- RpsA, Ribosomal protein S1 (COG0539): ISU00_RS17045 (WP_228851879.1, 613 aa)
- RpsB, Ribosomal protein S2 (COG0052): ISU00_RS03535 (WP_228852663.1, 260 aa)
- RpsC, Ribosomal protein S3 (COG0092): ISU00_RS01825 (WP_228852336.1, 238 aa)
- RpsD, Ribosomal protein S4 or related protein (COG0522): ISU00_RS01730 (WP_228852318.1, 201 aa)
- RpsE, Ribosomal protein S5 (COG0098): ISU00_RS01770 (WP_228852325.1, 174 aa)
- RpsF, Ribosomal protein S6 (COG0360): ISU00_RS13435 (WP_228851187.1, 112 aa)
- RpsG, Ribosomal protein S7 (COG0049): ISU00_RS01870 (WP_228852345.1, 158 aa)
- RpsH, Ribosomal protein S8 (COG0096): ISU00_RS01785 (WP_228852328.1, 132 aa)
- RpsI, Ribosomal protein S9 (COG0103): ISU00_RS03530 (WP_228852662.1, 128 aa)
- RpsJ, Ribosomal protein S10 (COG0051): ISU00_RS01860 (WP_228852343.1, 101 aa)
- RpsK, Ribosomal protein S11 (COG0100): ISU00_RS01735 (WP_228852319.1, 127 aa)
- RpsL, Ribosomal protein S12 (COG0048): ISU00_RS01875 (WP_228852346.1, 124 aa)
- RpsM, Ribosomal protein S13 (COG0099): ISU00_RS01740 (WP_228852320.1, 124 aa)
- RpsN, Ribosomal protein S14 (COG0199): ISU00_RS01790 (WP_228852329.1, 89 aa)
- RpsO, Ribosomal protein S15P/S13E (COG0184): ISU00_RS10410 (WP_228853727.1, 89 aa)
- RpsP, Ribosomal protein S16 (COG0228): ISU00_RS08935 (WP_228850314.1, 174 aa)
- RpsQ, Ribosomal protein S17 (COG0186): ISU00_RS01810 (WP_228852333.1, 85 aa)
- RpsR, Ribosomal protein S18 (COG0238): ISU00_RS13440 (WP_228853736.1, 99 aa)
- RpsS, Ribosomal protein S19 (COG0185): ISU00_RS01835 (WP_228852338.1, 92 aa)
- RpsT, Ribosomal protein S20 (COG0268): ISU00_RS11575 (WP_228850820.1, 83 aa)
- RpsU, Ribosomal protein S21 (COG0828): ISU00_RS01360 (WP_228853705.1, 64 aa), ISU00_RS07160 (WP_228853370.1, 64 aa)
